MapMan bin: Clade-specific metabolism > Brassicaceae > glucosinolate biosynthesis > methylthioalkylmalate isomerase heterodimer > small subunit
Species: Carpinus fangiana
Database: MapMan bin assignment (PLAZA 5.0)
Identifier: 30.1.1.3.2
Parent bin: Clade-specific metabolism > Brassicaceae > glucosinolate biosynthesis > methylthioalkylmalate isomerase heterodimer

Genes assigned to this bin (1):
- Cfa019694
